A KEGG organism pathway
Organism: Yersinia aleksiciae (Prokaryotes > Bacteria > Enterobacteria > Yersinia)
Projected from a reference pathway through KEGG orthologs, so not all of it need apply to this organism.

Reactions
- 1D-myo-Inositol 3-phosphate => myo-Inositol. 1D-myo-Inositol 3-phosphate + H2O <=> myo-Inositol + Orthophosphate (R01187, EC 3.1.3.25). Catalysed by myo-inositol-1(or 4)-monophosphatase: ACZ76_03840.
- Inositol 1-phosphate => myo-Inositol. Inositol 1-phosphate + H2O <=> myo-Inositol + Orthophosphate (R01185, EC 3.1.3.25). Catalysed by myo-inositol-1(or 4)-monophosphatase: ACZ76_03840.
- myo-Inositol <=> 2,4,6/3,5-Pentahydroxycyclohexanone. myo-Inositol + NAD+ <=> 2,4,6/3,5-Pentahydroxycyclohexanone + NADH + H+ (R01183, EC 1.1.1.18). Catalysed by myo-inositol 2-dehydrogenase / D-chiro-inositol 1-dehydrogenase: ACZ76_08305.
- 2,4,6/3,5-Pentahydroxycyclohexanone <=> 3D-3,5/4-Trihydroxycyclohexane-1,2-dione. 2,4,6/3,5-Pentahydroxycyclohexanone <=> 3D-3,5/4-Trihydroxycyclohexane-1,2-dione + H2O (R02782, EC 4.2.1.44). Catalysed by inosose dehydratase: ACZ76_08295.
- 3D-3,5/4-Trihydroxycyclohexane-1,2-dione => 5-Deoxy-D-glucuronate. 3D-3,5/4-Trihydroxycyclohexane-1,2-dione + H2O <=> 5-Deoxy-D-glucuronate (R08603, EC 3.7.1.22). Catalysed by 3D-(3,5/4)-trihydroxycyclohexane-1,2-dione acylhydrolase (decyclizing): ACZ76_08310.
- 5-Deoxy-D-glucuronate <=> 2-Deoxy-5-keto-D-gluconic acid (R08503, EC 5.3.1.30). Catalysed by 5-deoxy-glucuronate isomerase: ACZ76_08325.
- 2-Deoxy-5-keto-D-gluconic acid => 2-Deoxy-5-keto-D-gluconic acid 6-phosphate. 2-Deoxy-5-keto-D-gluconic acid + ATP <=> 2-Deoxy-5-keto-D-gluconic acid 6-phosphate + ADP (R05661, EC 2.7.1.92). Catalysed by 5-dehydro-2-deoxygluconokinase: ACZ76_08315.
- 3-Oxopropanoate => Acetyl-CoA. 3-Oxopropanoate + CoA + NAD+ <=> Acetyl-CoA + CO2 + NADH + H+ (R00705, EC 1.2.1.18, 1.2.1.27). Catalysed by malonate-semialdehyde dehydrogenase (acetylating) / methylmalonate-semialdehyde dehydrogenase: ACZ76_08330.
- 3-Oxopropanoate => Acetyl-CoA. 3-Oxopropanoate + CoA + NADP+ <=> Acetyl-CoA + CO2 + NADPH + H+ (R00706, EC 1.2.1.18). Catalysed by malonate-semialdehyde dehydrogenase (acetylating) / methylmalonate-semialdehyde dehydrogenase: ACZ76_08330.
- Glycerone phosphate => D-Glyceraldehyde 3-phosphate. D-Glyceraldehyde 3-phosphate <=> Glycerone phosphate (R01015, EC 5.3.1.1). Catalysed by triosephosphate isomerase (TIM): ACZ76_09645.
- myo-Inositol 4-phosphate => myo-Inositol. myo-Inositol 4-phosphate + H2O <=> myo-Inositol + Orthophosphate (R01186, EC 3.1.3.25). Catalysed by myo-inositol-1(or 4)-monophosphatase: ACZ76_03840.
- Phytic acid => Inositol 1,2,3,5,6-pentakisphosphate. Phytic acid + H2O <=> Inositol 1,2,3,5,6-pentakisphosphate + Orthophosphate (R03372, EC 3.1.3.26). Catalysed by 4-phytase / acid phosphatase: ACZ76_01245.
- 1D-chiro-Inositol <=> 1-Keto-D-chiro-inositol. 1D-chiro-Inositol + NAD+ <=> 1-Keto-D-chiro-inositol + NADH + H+ (R09951, EC 1.1.1.369). Catalysed by myo-inositol 2-dehydrogenase / D-chiro-inositol 1-dehydrogenase: ACZ76_08305.
- 1-Keto-D-chiro-inositol <=> 2,4,6/3,5-Pentahydroxycyclohexanone (R09952, EC 5.3.99.11). Catalysed by 2-keto-myo-inositol isomerase: ACZ76_08340.

This pathway is Inositol phosphate metabolism - Yersinia aleksiciae.
KEGG pathway yak00562
Class: Metabolism > Carbohydrate metabolism
